Nutrient uptake > phosphorus assimilation > phosphate signalling
Lupinus albus, MapMan bin assignment (PLAZA 5.0)

Identifier: 25.3.1
Parent bin: Nutrient uptake > phosphorus assimilation
Child terms with annotated genes: Nutrient uptake > phosphorus assimilation > phosphate signalling > transcription factor (PHR1) (7); Nutrient uptake > phosphorus assimilation > phosphate signalling > regulatory protein (SPX) (6)

Nutrient uptake > phosphorus assimilation > phosphate signalling > transcription factor (PHR1) (7):
- Lalb_Chr21g0311161
- Lalb_Chr02g0152691
- Lalb_Chr04g0262121
- Lalb_Chr20g0113691
- Lalb_Chr06g0168241
- Lalb_Chr02g0149041
- Lalb_Chr06g0170661

Nutrient uptake > phosphorus assimilation > phosphate signalling > regulatory protein (SPX) (6):
Lalb_Chr02g0159251, Lalb_Chr07g0190281, Lalb_Chr08g0234761, Lalb_Chr11g0072161, Lalb_Chr12g0207881, Lalb_Chr22g0361501
